A KEGG organism pathway
Organism: Histoplasma mississippiense (Eukaryotes > Fungi > Ascomycetes > Eurotiomycetes)
Projected from a reference pathway through KEGG orthologs, so not all of it need apply to this organism.

Reaction sequence 1 (genes listed for only part of it)
(1) 1-Phosphatidyl-D-myo-inositol => 1-Phosphatidyl-1D-myo-inositol 4-phosphate. ATP + 1-Phosphatidyl-D-myo-inositol <=> ADP + 1-Phosphatidyl-1D-myo-inositol 4-phosphate (R03361, EC 2.7.1.67). Catalysed by phosphatidylinositol 4-kinase A: HCAG_04050; phosphatidylinositol 4-kinase type 2: HCAG_05972.
(2) 1-Phosphatidyl-1D-myo-inositol 4-phosphate => 1-Phosphatidyl-D-myo-inositol 4,5-bisphosphate. ATP + 1-Phosphatidyl-1D-myo-inositol 4-phosphate <=> ADP + 1-Phosphatidyl-D-myo-inositol 4,5-bisphosphate (R03469, EC 2.7.1.68). Catalysed by 1-phosphatidylinositol-4-phosphate 5-kinase: HCAG_01271.
(3) 1-Phosphatidyl-D-myo-inositol 4,5-bisphosphate => D-myo-Inositol 1,4,5-trisphosphate. Reaction R03435. No gene is listed for this step.
(4) D-myo-Inositol 1,4,5-trisphosphate => 1D-myo-Inositol 1,3,4,5-tetrakisphosphate. Reaction R03433. No gene is listed for this step.

Further reactions
  1D-myo-Inositol 3-phosphate => myo-Inositol. 1D-myo-Inositol 3-phosphate + H2O <=> myo-Inositol + Orthophosphate (R01187, EC 3.1.3.25). Catalysed by myo-inositol-1(or 4)-monophosphatase: HCAG_07641.
  1D-myo-Inositol 1,3,4,6-tetrakisphosphate => 1D-myo-Inositol 1,3,4,5,6-pentakisphosphate. ATP + 1D-myo-Inositol 1,3,4,6-tetrakisphosphate <=> ADP + 1D-myo-Inositol 1,3,4,5,6-pentakisphosphate (R03478, EC 2.7.1.140). Catalysed by inositol-polyphosphate multikinase: HCAG_00859.
  1D-myo-Inositol 1,3,4,5,6-pentakisphosphate => Phytic acid. Phytic acid + ADP <=> 1D-myo-Inositol 1,3,4,5,6-pentakisphosphate + ATP (R05202, EC 2.7.1.158). Catalysed by inositol-pentakisphosphate 2-kinase: HCAG_01343.
  1-Phosphatidyl-D-myo-inositol => Inositol 1-phosphate. 1-Phosphatidyl-D-myo-inositol + H2O <=> Inositol 1-phosphate + 1,2-Diacyl-sn-glycerol (R03332, EC 3.1.4.3, 4.6.1.13). Catalysed by phospholipase C: HCAG_01279; 1-phosphatidylinositol phosphodiesterase: HCAG_01498.
  Inositol 1-phosphate => myo-Inositol. Inositol 1-phosphate + H2O <=> myo-Inositol + Orthophosphate (R01185, EC 3.1.3.25). Catalysed by myo-inositol-1(or 4)-monophosphatase: HCAG_07641.
  3-Oxopropanoate => Acetyl-CoA. 3-Oxopropanoate + CoA + NAD+ <=> Acetyl-CoA + CO2 + NADH + H+ (R00705, EC 1.2.1.18, 1.2.1.27). Catalysed by malonate-semialdehyde dehydrogenase (acetylating) / methylmalonate-semialdehyde dehydrogenase: HCAG_06059.
  3-Oxopropanoate => Acetyl-CoA. 3-Oxopropanoate + CoA + NADP+ <=> Acetyl-CoA + CO2 + NADPH + H+ (R00706, EC 1.2.1.18). Catalysed by malonate-semialdehyde dehydrogenase (acetylating) / methylmalonate-semialdehyde dehydrogenase: HCAG_06059.
  myo-Inositol => 1-Phosphatidyl-D-myo-inositol. CDP-diacylglycerol + myo-Inositol <=> CMP + 1-Phosphatidyl-D-myo-inositol (R01802, EC 2.7.8.11). Catalysed by CDP-diacylglycerol--inositol 3-phosphatidyltransferase: HCAG_02262.
  1-Phosphatidyl-D-myo-inositol => 1-Phosphatidyl-1D-myo-inositol 3-phosphate. ATP + 1-Phosphatidyl-D-myo-inositol <=> ADP + 1-Phosphatidyl-1D-myo-inositol 3-phosphate (R03362, EC 2.7.1.137). Catalysed by phosphatidylinositol 3-kinase: HCAG_00704.
  1-Phosphatidyl-D-myo-inositol 4,5-bisphosphate => 1-Phosphatidyl-1D-myo-inositol 4-phosphate. 1-Phosphatidyl-D-myo-inositol 4,5-bisphosphate + H2O <=> 1-Phosphatidyl-1D-myo-inositol 4-phosphate + Orthophosphate (R04404, EC 3.1.3.36). Catalysed by inositol polyphosphate 5-phosphatase INPP5B/F: HCAG_02965; synaptojanin: HCAG_04077.
  1-Phosphatidyl-1D-myo-inositol 3-phosphate => 1-Phosphatidyl-1D-myo-inositol 3,5-bisphosphate. ATP + 1-Phosphatidyl-1D-myo-inositol 3-phosphate <=> ADP + 1-Phosphatidyl-1D-myo-inositol 3,5-bisphosphate (R05802, EC 2.7.1.150). Catalysed by 1-phosphatidylinositol-3-phosphate 5-kinase: HCAG_07780.
  1-Phosphatidyl-1D-myo-inositol 3,5-bisphosphate => 1-Phosphatidyl-1D-myo-inositol 5-phosphate. 1-Phosphatidyl-1D-myo-inositol 3,5-bisphosphate + H2O <=> 1-Phosphatidyl-1D-myo-inositol 5-phosphate + Orthophosphate (R10928, EC 3.1.3.95). Catalysed by myotubularin-related protein 6/7/8: HCAG_00213.
  Phosphatidylinositol-3,4,5-trisphosphate => 1-Phosphatidyl-1D-myo-inositol 3,4-bisphosphate. Phosphatidylinositol-3,4,5-trisphosphate + H2O <=> 1-Phosphatidyl-1D-myo-inositol 3,4-bisphosphate + Orthophosphate (R09827, EC 3.1.3.36). Catalysed by inositol polyphosphate 5-phosphatase INPP5B/F: HCAG_02965; synaptojanin: HCAG_04077.
  1-Phosphatidyl-1D-myo-inositol 3,5-bisphosphate => 1-Phosphatidyl-1D-myo-inositol 3-phosphate. 1-Phosphatidyl-1D-myo-inositol 3,5-bisphosphate + H2O <=> 1-Phosphatidyl-1D-myo-inositol 3-phosphate + Orthophosphate (R12124, EC 3.1.3.-). Catalysed by phosphatidylinositol 3,5-bisphosphate 5-phosphatase: HCAG_06506.
  1-Phosphatidyl-1D-myo-inositol 4-phosphate => 1-Phosphatidyl-D-myo-inositol. 1-Phosphatidyl-1D-myo-inositol 4-phosphate + H2O <=> 1-Phosphatidyl-D-myo-inositol + Orthophosphate (R11680, EC 3.1.3.-). Catalysed by phosphatidylinositol 4-phosphatase: HCAG_06261.
  myo-Inositol 4-phosphate => myo-Inositol. myo-Inositol 4-phosphate + H2O <=> myo-Inositol + Orthophosphate (R01186, EC 3.1.3.25). Catalysed by myo-inositol-1(or 4)-monophosphatase: HCAG_07641.
  D-myo-Inositol 1,4,5-trisphosphate => 1D-myo-Inositol 1,4,5,6-tetrakisphosphate. ATP + D-myo-Inositol 1,4,5-trisphosphate <=> ADP + 1D-myo-Inositol 1,4,5,6-tetrakisphosphate (R05800, EC 2.7.1.151). Catalysed by inositol-polyphosphate multikinase: HCAG_00859.
  1D-myo-Inositol 1,4,5,6-tetrakisphosphate => 1D-myo-Inositol 1,3,4,5,6-pentakisphosphate. ATP + 1D-myo-Inositol 1,4,5,6-tetrakisphosphate <=> ADP + 1D-myo-Inositol 1,3,4,5,6-pentakisphosphate (R05801, EC 2.7.1.151). Catalysed by inositol-polyphosphate multikinase: HCAG_00859.
  Phytic acid => D-myo-Inositol 1,2,4,5,6-pentakisphosphate. Phytic acid + H2O <=> D-myo-Inositol 1,2,4,5,6-pentakisphosphate + Orthophosphate (R03371, EC 3.1.3.8). Catalysed by 3-phytase: HCAG_05515.
  Phytic acid => 1-Diphosinositol pentakisphosphate. ATP + Phytic acid <=> ADP + 1-Diphosinositol pentakisphosphate (R05799, EC 2.7.4.24). Catalysed by inositol-hexakisphosphate/diphosphoinositol-pentakisphosphate 1-kinase: HCAG_07645.
  1-Diphosinositol pentakisphosphate => 1D-myo-Inositol 1,5-bis(diphosphate) 2,3,4,6-tetrakisphosphate. ATP + 1-Diphosinositol pentakisphosphate <=> ADP + 1D-myo-Inositol 1,5-bis(diphosphate) 2,3,4,6-tetrakisphosphate (R10548, EC 2.7.4.21). Catalysed by inositol-hexakisphosphate 5-kinase: HCAG_00329.
  Phytic acid => 5-PP-InsP5. ATP + Phytic acid <=> ADP + 5-PP-InsP5 (R09087, EC 2.7.4.21). Catalysed by inositol-hexakisphosphate 5-kinase: HCAG_00329.
  5-PP-InsP5 => 1D-myo-Inositol 1,5-bis(diphosphate) 2,3,4,6-tetrakisphosphate. ATP + 5-PP-InsP5 <=> ADP + 1D-myo-Inositol 1,5-bis(diphosphate) 2,3,4,6-tetrakisphosphate (R08964, EC 2.7.4.24). Catalysed by inositol-hexakisphosphate/diphosphoinositol-pentakisphosphate 1-kinase: HCAG_07645.

Compounds on the reference map, across all species
Acetyl-CoA; D-Glucose 6-phosphate; Glycerone phosphate; D-Glyceraldehyde 3-phosphate; myo-Inositol; D-Glucuronate; 3-Oxopropanoate; D-Tagaturonate; 1,2-Diacyl-sn-glycerol; 2,4,6/3,5-Pentahydroxycyclohexanone; Inositol 1-phosphate; 1-Phosphatidyl-D-myo-inositol; Phytic acid; 1D-myo-Inositol 1,4-bisphosphate; 1D-myo-Inositol 1,3,4-trisphosphate; D-myo-Inositol 1,4,5-trisphosphate; 1D-myo-Inositol 1,3,4,5-tetrakisphosphate; 1-Phosphatidyl-1D-myo-inositol 4-phosphate; 1D-myo-Inositol 1,3,4,5,6-pentakisphosphate; myo-Inositol 4-phosphate; D-Bornesitol; L-Bornesitol; 1D-myo-Inositol 3-phosphate; D-myo-Inositol 1,3-bisphosphate; D-myo-Inositol 3,4-bisphosphate; 3D-3,5/4-Trihydroxycyclohexane-1,2-dione; 1D-myo-Inositol 1,3,4,6-tetrakisphosphate; 1D-myo-Inositol 3,4,5,6-tetrakisphosphate; 1-Phosphatidyl-1D-myo-inositol 3-phosphate; D-myo-Inositol 1,2,4,5,6-pentakisphosphate; Inositol 1,2,3,5,6-pentakisphosphate; 1-Phosphatidyl-D-myo-inositol 4,5-bisphosphate; Phosphatidylinositol-3,4,5-trisphosphate; scyllo-Inositol; 2-Deoxy-5-keto-D-gluconic acid; 2-Deoxy-5-keto-D-gluconic acid 6-phosphate; 1-Phosphatidyl-1D-myo-inositol 3,4-bisphosphate; 1D-myo-Inositol 1,4,5,6-tetrakisphosphate; 1-Phosphatidyl-1D-myo-inositol 3,5-bisphosphate; 1-Phosphatidyl-1D-myo-inositol 5-phosphate; 5-Deoxy-D-glucuronate; CDP-1L-myo-inositol; Bis(1L-myo-inositol)-3,1'-phosphate 1-phosphate; 1D-chiro-Inositol; 1-Keto-D-chiro-inositol; 3-Dehydro-scyllo-inosose; 5-Dehydro-L-gluconate

This pathway is Inositol phosphate metabolism - Histoplasma mississippiense.
KEGG pathway aje00562
Class: Metabolism > Carbohydrate metabolism

Related pathways
  Glycolysis / Gluconeogenesis; Citrate cycle (TCA cycle); Pentose and glucuronate interconversions; Glycerophospholipid metabolism
